A KEGG organism pathway
Organism: Thermocrinis ruber (Prokaryotes > Bacteria > Aquificota > Thermocrinis)
Derived from the reference map by orthology, which does not show that the pathway is active here.

Reaction sequence 1
1) L-Aspartate => 4-Phospho-L-aspartate. ATP + L-Aspartate <=> ADP + 4-Phospho-L-aspartate (R00480, EC 2.7.2.4). Catalysed by aspartate kinase: THERU_03235.
2) 4-Phospho-L-aspartate => L-Aspartate 4-semialdehyde. L-Aspartate 4-semialdehyde + Orthophosphate + NADP+ <=> 4-Phospho-L-aspartate + NADPH + H+ (R02291, EC 1.2.1.11). Catalysed by aspartate-semialdehyde dehydrogenase: THERU_07895.
3) L-Aspartate 4-semialdehyde <=> L-Homoserine. L-Homoserine + NAD+ <=> L-Aspartate 4-semialdehyde + NADH + H+ (R01773, EC 1.1.1.3). Catalysed by homoserine dehydrogenase: THERU_00515. Alternatively: L-Homoserine + NADP+ <=> L-Aspartate 4-semialdehyde + NADPH + H+ (R01775, EC 1.1.1.3). Catalysed by homoserine dehydrogenase: THERU_00515.
4) L-Homoserine => O-Phospho-L-homoserine. ATP + L-Homoserine <=> ADP + O-Phospho-L-homoserine (R01771, EC 2.7.1.39). Catalysed by homoserine kinase: THERU_02125.
5) O-Phospho-L-homoserine => L-Threonine. O-Phospho-L-homoserine + H2O <=> L-Threonine + Orthophosphate (R01466, EC 4.2.3.1). Catalysed by threonine synthase: THERU_00685, THERU_05895.

Reaction sequence 2
1) Glycine + Lipoylprotein <=> [Protein]-S8-aminomethyldihydrolipoyllysine + CO2 (R03425, EC 1.4.4.2). Catalysed by glycine cleavage system P protein (glycine dehydrogenase) subunit 1: THERU_02065; glycine cleavage system P protein (glycine dehydrogenase) subunit 2: THERU_07100.
2) [Protein]-S8-aminomethyldihydrolipoyllysine + Tetrahydrofolate <=> Dihydrolipoylprotein + 5,10-Methylenetetrahydrofolate + Ammonia (R04125, EC 2.1.2.10). Catalysed by glycine cleavage system T protein (aminomethyltransferase): THERU_04560.
3) Dihydrolipoylprotein => Lipoylprotein. Dihydrolipoylprotein + NAD+ <=> Lipoylprotein + NADH + H+ (R03815, EC 1.8.1.4). Catalysed by dihydrolipoyl dehydrogenase: THERU_00880.
4) From the substrate of step 2: Glycine + Tetrahydrofolate => Ammonia + 5,10-Methylenetetrahydrofolate. Glycine + Tetrahydrofolate + NAD+ <=> 5,10-Methylenetetrahydrofolate + Ammonia + CO2 + NADH + H+ (R01221, EC 1.4.1.27). Catalysed by glycine cleavage system P protein (glycine dehydrogenase) subunit 1: THERU_02065; glycine cleavage system P protein (glycine dehydrogenase) subunit 2: THERU_07100; dihydrolipoyl dehydrogenase: THERU_00880; glycine cleavage system T protein (aminomethyltransferase): THERU_04560; glycine cleavage system H protein: THERU_00195, THERU_00210, THERU_02070, THERU_02605, THERU_07485.

Reaction sequence 3 (genes listed for only part of it)
1) 3-Phospho-D-glycerate <=> 3-Phosphonooxypyruvate. 3-Phospho-D-glycerate + NAD+ <=> 3-Phosphonooxypyruvate + NADH + H+ (R01513, EC 1.1.1.95). Catalysed by D-3-phosphoglycerate dehydrogenase / 2-oxoglutarate reductase: THERU_01635.
2) 3-Phosphonooxypyruvate <=> O-Phospho-L-serine. Reaction R04173. No gene is listed for this step.
3) O-Phospho-L-serine => L-Serine. O-Phospho-L-serine + H2O <=> L-Serine + Orthophosphate (R00582, EC 3.1.3.3). Catalysed by phosphoserine phosphatase: THERU_01060, THERU_06360.

Further reactions
  Glycine <=> L-Serine. 5,10-Methylenetetrahydrofolate + Glycine + H2O <=> Tetrahydrofolate + L-Serine (R00945, EC 2.1.2.1). Catalysed by glycine hydroxymethyltransferase: glyA (THERU_02330).
  L-Serine => L-Tryptophan. L-Serine + Indoleglycerol phosphate <=> L-Tryptophan + D-Glyceraldehyde 3-phosphate + H2O (R02722, EC 4.2.1.20). Catalysed by tryptophan synthase alpha chain: THERU_05420; tryptophan synthase beta chain: THERU_01210; tryptophan synthase beta chain: THERU_05090.
  2-Phospho-D-glycerate <=> 3-Phospho-D-glycerate (R01518, EC 5.4.2.12). Catalysed by 2,3-bisphosphoglycerate-independent phosphoglycerate mutase: THERU_00075.

The pathway described above: Glycine, serine and threonine metabolism - Thermocrinis ruber
KEGG pathway trd00260
Class: Metabolism > Amino acid metabolism

Modules complete in this genome
  Threonine biosynthesis, aspartate => homoserine => threonine (M00018)
  Glycine cleavage system (M00621)
